# KEGG_DIPEPTIDYL-PEPTIDASE_4

Organism: Populus trichocarpa
Source: PlantGSEA

dipeptidyl-peptidase 4

Genes (1):
- Potri.012G014900
